Organism: Carica papaya
Source: MapMan bin assignment (PLAZA 5.0)

Genes assigned to this bin (1):
- Cpa.g.sc198.13

MapMan bin: Protein modification > glycosylation > N-linked glycosylation > oligosaccharyl transferase (OST) complex > component OST3/6
Identifier: 18.1.1.5.3
Parent bin: Protein modification > glycosylation > N-linked glycosylation > oligosaccharyl transferase (OST) complex
